A KEGG organism pathway
Organism: Lachnoanaerobaculum umeaense (Prokaryotes > Bacteria > Clostridia > Lachnoanaerobaculum)
The steps and any description are KEGG's general ones. This genome's genes are matched to them by orthology.

Reactions:
  D-Glucose 1-phosphate => dTDP-glucose. dTTP + D-Glucose 1-phosphate <=> Diphosphate + dTDP-glucose (R02328, EC 2.7.7.24). Catalysed by glucose-1-phosphate thymidylyltransferase: rfbA (D4A81_01400).
  dTDP-glucose => dTDP-4-oxo-6-deoxy-D-glucose. dTDP-glucose <=> dTDP-4-oxo-6-deoxy-D-glucose + H2O (R06513, EC 4.2.1.46). Catalysed by dTDP-glucose 4,6-dehydratase: rfbB (D4A81_01405).

This pathway is Acarbose and validamycin biosynthesis - Lachnoanaerobaculum umeaense.
KEGG pathway lua00525
Class: Metabolism > Biosynthesis of other secondary metabolites
